LPS lipid A biosynthesis in Heyndrickxia camelliae

Class: Bacterial outer membrane biogenesis. Proteins placed by automatic annotation (unreviewed entries).

Member: glucosamine-1-phosphate N-acetyltransferase (EC 2.3.1.157); UDP-N-acetylglucosamine diphosphorylase (EC 2.7.7.23). Genes: glmU (CWO92_21755, A0A2N3LE93)
  alpha-D-glucosamine 1-phosphate + acetyl-CoA = N-acetyl-alpha-D-glucosamine 1-phosphate + CoA + H(+) [RHEA:13725]
  N-acetyl-alpha-D-glucosamine 1-phosphate + UTP + H(+) = UDP-N-acetyl-alpha-D-glucosamine + diphosphate [RHEA:13509]
